Organism: Lolium perenne
Source: MapMan bin assignment (PLAZA 5.0)

Genes assigned to this bin (1):
- V3.Lp_chr1_0G16386

MapMan bin: Protein biosynthesis > organelle machinery > plastidial ribosome > plastidial ribosome-associated proteins > ribosome biogenesis GTPase (RgbA)
Identifier: 17.7.2.3.7
Parent bin: Protein biosynthesis > organelle machinery > plastidial ribosome > plastidial ribosome-associated proteins
